A KEGG organism pathway
Organism: Amycolatopsis japonica (Prokaryotes > Bacteria > Actinomycetota > Amycolatopsis)
Projected from a reference pathway through KEGG orthologs, so not all of it need apply to this organism.

## Reactions
  L-Cysteate => Taurine. L-Cysteate <=> Taurine + CO2 (R01682, EC 4.1.1.15). Catalysed by glutamate decarboxylase: AJAP_39845.
  Sulfoacetaldehyde => Acetyl phosphate + Sulfite. Sulfoacetaldehyde + Orthophosphate <=> Acetyl phosphate + Sulfite (R05651, EC 2.3.3.15). Catalysed by sulfoacetaldehyde acetyltransferase: xsc (AJAP_15925).
  L-Glutamate => 2-Oxoglutarate. L-Glutamate + NAD+ + H2O <=> 2-Oxoglutarate + Ammonia + NADH + H+ (R00243, EC 1.4.1.2). Catalysed by glutamate dehydrogenase: gdh (AJAP_29980).
  Taurine => 5-L-Glutamyl-taurine. (5-L-Glutamyl)-peptide + Taurine <=> Peptide + 5-L-Glutamyl-taurine (R01687, EC 2.3.2.2). Catalysed by gamma-glutamyltranspeptidase / glutathione hydrolase: AJAP_00540, ggt (AJAP_25065).
  Taurine => Aminoacetaldehyde + Sulfite. Taurine + 2-Oxoglutarate + Oxygen <=> Sulfite + Aminoacetaldehyde + Succinate + CO2 (R05320, EC 1.14.11.17). Catalysed by taurine dioxygenase: AJAP_01745.
  L-Alanine <=> Pyruvate. L-Alanine + NAD+ + H2O <=> Pyruvate + Ammonia + NADH + H+ (R00396, EC 1.4.1.1). Catalysed by alanine dehydrogenase: ald1 (AJAP_05365), ald2 (AJAP_15870).
  3-Sulfino-L-alanine => Hypotaurine. 3-Sulfino-L-alanine <=> Hypotaurine + CO2 (R02466, EC 4.1.1.15). Catalysed by glutamate decarboxylase: AJAP_39845.

## Compounds on the reference map, across all species
Pyruvate; Acetyl-CoA; L-Glutamate; 2-Oxoglutarate; Acetate; L-Alanine; Acetaldehyde; Sulfite; L-Cysteine; Acetyl phosphate; Taurine; L-Cysteate; Hypotaurine; Sulfoacetaldehyde; 3-Sulfino-L-alanine; Cysteamine; Taurocyamine; N-Phosphotaurocyamine; Taurocholate; 2-Hydroxyethanesulfonate; 5-L-Glutamyl-taurine; Aminoacetaldehyde; Sulfoacetate; Sulfoacetyl-CoA

The pathway described above: Taurine and hypotaurine metabolism - Amycolatopsis japonica
KEGG pathway aja00430
Class: Metabolism > Metabolism of other amino acids

## Related pathways
  Cysteine and methionine metabolism; Cyanoamino acid metabolism; Glutathione metabolism; Pyruvate metabolism; Sulfur metabolism
